UDP-alpha-D-glucuronate biosynthesis in Vibrio genomosp. F6 str. FF-238

Class: Nucleotide-sugar biosynthesis. Proteins placed by automatic annotation (unreviewed entries).

Sub-pathway: UDP-alpha-D-glucuronate from UDP-alpha-D-glucose
Step 1 of 1: UDP-glucose 6-dehydrogenase (EC 1.1.1.22). Genes: A130_14330 (A0A1E5D2F2)
  UDP-alpha-D-glucose + 2 NAD(+) + H2O = UDP-alpha-D-glucuronate + 2 NADH + 3 H(+) [RHEA:23596]
